Gut microbiome atlas model msp_0300: Pyrimidine metabolism
Organism: unclassified Prevotellaceae (metagenomic species pangenome msp_0300)
49 reactions.
The model file names no subsystems; reactions are grouped by the subsystem or pathway that their identifiers have in BiGG, VMH, KEGG or MetaCyc, so a group may be only a fragment of its pathway.

1. rxn00107, EC 2.7.4.6
   ATP + 2'-Deoxy-5-hydroxymethylcytidine-5'-diphosphate ⇌ ADP + 2'-Deoxy-5-hydroxymethylcytidine-5'-triphosphate  (cytosol)

2. ATP:nucleoside-diphosphate phosphatransferase (rxn00117), EC 2.7.4.6
   ATP + UDP ⇌ ADP + UTP  (cytosol)

3. UTP:cytidine 5'-phosphotransferase (rxn00368), EC 2.7.1.48
   UTP + Cytidine → UDP + CMP  (cytosol)

4. UTP:ammonia ligase(ADP-forming) (rxn00410), EC 6.3.4.2
   ATP + NH3 + UTP ⇌ ADP + Phosphate + CTP + 2 H+  (cytosol)

5. ATP:nucleoside-diphosphate phosphatransferase (rxn00409), EC 2.7.4.6
   ATP + CDP ⇌ ADP + CTP  (cytosol)

6. UTP:ammonia ligase(ADP-forming) (rxn00412), EC 6.3.4.2
   H2O + ATP + L-Glutamine + UTP → ADP + Phosphate + L-Glutamate + CTP + 2 H+  (cytosol)

7. UTP:uridine 5'-phosphotransferase (rxn00712), EC 2.7.1.48
   UTP + Uridine → UDP + UMP  (cytosol)

8. ATP:nucleoside-phosphate phosphotransferase (rxn00119), EC 2.7.4.4, 2.7.4.14, 2.7.4.22, 2.7.4.-
   ATP + UMP ⇌ ADP + UDP  (cytosol)

9. Uridine 5'-monophosphate phosphohydrolase (rxn00708), EC 3.1.3.5, 3.1.3.5
   H2O + UMP → Phosphate + H+ + Uridine  (cytosol)

10. ATP:uridine 5'-phosphotransferase (rxn00709), EC 2.7.1.48
   ATP + Uridine → ADP + UMP  (cytosol)

11. Orotidine-5'-phosphate carboxy-lyase (rxn00710), EC 4.1.1.23
   H+ + Orotidylic acid ⇌ CO2 + UMP  (cytosol)

12. GTP:uridine 5'-phosphotransferase (rxn00713), EC 2.7.1.48
   GTP + Uridine → GDP + UMP  (cytosol)

13. ITP:uridine 5'-phosphotransferase (rxn00715), EC 2.7.1.48
   ITP + Uridine → IDP + UMP  (cytosol)

14. Uridine ribohydrolase (rxn00797), EC 3.2.2.3, 3.2.2.8
   H2O + Uridine ⇌ Uracil + D-Ribose  (cytosol)

15. UMP:pyrophosphate phosphoribosyltransferase (rxn00711), EC 2.4.2.9
   Uracil + PRPP → PPi + UMP  (cytosol)

16. Uridine:orthophosphate ribosyltransferase (rxn01366), EC 2.4.2.2, 2.4.2.3
   Phosphate + H+ + Uridine ⇌ Uracil + Ribose 1-phosphate  (cytosol)

17. deoxyuridine:orthophosphate 2-deoxy-D-ribosyltransferase (rxn01799), EC 2.4.2.1, 2.4.2.4, 2.4.2.23, 2.4.2.2
   Phosphate + H+ + Deoxyuridine ⇌ Uracil + deoxyribose-1-phosphate  (cytosol)

18. dGTP:uridine 5'-phosphotransferase (rxn01370), EC 2.7.1.48
   dGTP + Uridine → UMP + dGDP  (cytosol)

19. dUTP:uridine 5'-phosphotransferase (rxn01679), EC 2.7.1.48
   Uridine + dUTP → UMP + dUDP  (cytosol)

20. ATP:dTMP phosphotransferase (rxn01517), EC 2.7.4.4, 2.7.4.9
   ATP + dUMP ⇌ ADP + dUDP  (cytosol)

21. ATP:nucleoside-diphosphate phosphatransferase (rxn01678), EC 2.7.4.6
   ATP + dUDP ⇌ ADP + dUTP  (cytosol)

22. dUTP nucleotidohydrolase (rxn01519), EC 3.6.1.19, 3.6.1.23
   H2O + dUTP → PPi + dUMP  (cytosol)

23. 5'-nucleotidase (dUMP) (rxn01521), EC 3.1.3.5, 3.1.3.5
   H2O + dUMP → Phosphate + H+ + Deoxyuridine  (cytosol)

24. ATP:deoxyuridine 5'-phosphotransferase (rxn01518), EC 2.7.1.21
   ATP + Deoxyuridine → ADP + dUMP  (cytosol)

25. dUTP:cytidine 5'-phosphotransferase (rxn01706), EC 2.7.1.48
   dUTP + Cytidine → CMP + dUDP  (cytosol)

26. Ribonucleotide reductase: UTP (rxn05236), EC 1.17.4.2
   UTP + trdrd → H2O + dUTP + trdox  (cytosol)

27. Cytidine-5'-monophosphate phosphoribo(deoxyribo)hydrolase (rxn00362), EC 3.2.2.10
   H2O + CMP ⇌ ribose-5-phosphate + Cytosine  (cytosol)

28. Cytidine-5'-monophosphate phosphohydrolase (rxn00363), EC 3.1.3.5, 3.1.3.5
   H2O + CMP → Phosphate + H+ + Cytidine  (cytosol)

29. ATP:cytidine 5'-phosphotransferase (rxn00365), EC 2.7.1.48
   ATP + Cytidine → ADP + CMP  (cytosol)

30. GTP:cytidine 5'-phosphotransferase (rxn00369), EC 2.7.1.48
   GTP + Cytidine → GDP + CMP  (cytosol)

31. ITP:cytidine 5'-phosphotransferase (rxn00707), EC 2.7.1.48
   ITP + Cytidine → CMP + IDP  (cytosol)

32. Cytidine aminohydrolase (rxn01368), EC 3.5.4.5
   H2O + H+ + Cytidine → NH3 + Uridine  (cytosol)

33. dGTP:cytidine 5'-phosphotransferase (rxn01510), EC 2.7.1.48
   dGTP + Cytidine → CMP + dGDP  (cytosol)

34. ATP:CMP phosphotransferase (rxn00364), EC 2.7.4.14
   ATP + CMP ⇌ ADP + CDP  (cytosol)

35. Carbon-dioxide:L-glutamine amido-ligase (ADP-forming, (rxn00414), EC 6.3.5.5
   H2O + 2 ATP + L-Glutamine + H2CO3 → 2 ADP + Phosphate + L-Glutamate + H+ + Carbamoylphosphate  (cytosol)

36. Carbamoyl-phosphate:L-aspartate carbamoyltransferase (rxn01018), EC 2.1.3.2
   L-Aspartate + Carbamoylphosphate → Phosphate + 2 H+ + N-Carbamoyl-L-aspartate  (cytosol)

37. (S)-Dihydroorotate amidohydrolase (rxn01465), EC 3.5.2.3
   H2O + S-Dihydroorotate ⇌ H+ + N-Carbamoyl-L-aspartate  (cytosol)

38. (S)-Dihydroorotate:(acceptor) oxidoreductase (rxn01361), EC 1.3.1.14, 1.3.99.11, 1.3.3.2
   NADH + H+ + Orotate → NAD + S-Dihydroorotate  (cytosol)

39. Orotidine-5'-phosphate:pyrophosphate phosphoribosyltransferase (rxn01362), EC 2.4.2.10
   PRPP + Orotate → PPi + Orotidylic acid  (cytosol)

40. ATP:dTMP phosphotransferase (rxn01513), EC 2.7.4.12, 2.7.4.9
   ATP + dTMP ⇌ ADP + dTDP  (cytosol)

41. 5,6-Dihydrouracil amidohydrolase (rxn01626), EC 3.5.2.2
   H2O + Hydrouracil → H+ + 3-Ureidopropanoate  (cytosol)

42. Deoxycytidine aminohydrolase (rxn01800), EC 3.5.4.14, 3.5.4.5
   H2O + H+ + Deoxycytidine → NH3 + Deoxyuridine  (cytosol)

43. 5,6-Dihydrothymine amidohydrolase (rxn02190), EC 3.5.2.2
   H2O + Dihydrothymine → H+ + 3-Ureidoisobutyrate  (cytosol)

44. 2',3'-Cyclic UMP 3'-nucleotidohydrolase (rxn02522), EC 3.1.4.16
   H2O + 2',3'-Cyclic UMP → 3'-UMP  (cytosol)

45. Uridine 3'-monophosphate phosphohydrolase (rxn01367), EC 3.1.3.6
   H2O + 3'-UMP → Phosphate + H+ + Uridine  (cytosol)

46. 2',3'-Cyclic CMP 3'-nucleotidohydrolase (rxn02762), EC 3.1.4.16
   H2O + 2',3'-Cyclic CMP → 3'-CMP  (cytosol)

47. Cytidine 3'-phosphate phosphohydrolase (rxn01704), EC 3.1.3.6
   H2O + 3'-CMP → Phosphate + H+ + Cytidine  (cytosol)

48. TRDR (rxn05289), EC 1.6.4.5, 1.8.1.9
   NADP + trdrd → NADPH + H+ + trdox  (cytosol)

49. 2'-Deoxyuridine 5'-diphosphate:oxidized-thioredoxin (rxn06075), EC 1.17.4.1
   UDP + trdrd → H2O + dUDP + trdox  (cytosol)